Glycine and Serine Metabolism in Nocardia transvalensis NBRC 15921
Subsystem of EMBL GEMs Nocardia transvalensis NBRC 15921, a genome-scale metabolic model of Nocardia transvalensis NBRC 15921. It holds 10 reactions and 13 genes.
The model file names no subsystems; reactions are grouped by the subsystem or pathway that their identifiers have in BiGG, VMH, KEGG or MetaCyc, so a group may be only a fragment of its pathway.

1. D-serine dehydrogenase (DSERDHr)
   NADP+ + D-Serine <=> 2-Aminomalonate semialdehyde + H+ + NADPH  (cytosol)
   Genes: WP_085995843.1

2. L-serine dehydrogenase (LSERDHr), EC 1.1.1.276
   NADP+ + L-Serine <=> 2-Aminomalonate semialdehyde + H+ + NADPH  (cytosol)
   Genes: WP_085995843.1

3. Phosphoglycerate dehydrogenase (PGCD), EC 1.1.1.95
   3-Phospho-D-glycerate + NAD+ => 3-Phosphohydroxypyruvate + H+ + NADH  (cytosol)
   Genes: WP_040749675.1

4. Phosphoserine transaminase (PSERT), EC 2.6.1.52
   3-Phosphohydroxypyruvate + L-Glutamate => 2-Oxoglutarate + O-Phospho-L-serine  (cytosol)
   Genes: WP_040745501.1

5. Phosphoserine phosphatase (L-serine) (PSP_L), EC 3.1.3.3
   H2O + O-Phospho-L-serine => Phosphate + L-Serine  (cytosol)
   Genes: WP_040749759.1 or WP_051162696.1

6. Glycine hydroxymethyltransferase, reversible (GHMT2r), EC 2.1.2.1
   L-Serine + 5,6,7,8-Tetrahydrofolate <=> Glycine + H2O + 5,10-Methylenetetrahydrofolate  (cytosol)
   Genes: WP_040750525.1 or WP_040754221.1

7. Glycine C-acetyltransferase (GLYAT), EC 2.3.1.37
   Acetyl-CoA + Glycine <=> L-2-Amino-3-oxobutanoate + CoA  (cytosol)
   Genes: WP_040748188.1 or WP_083905263.1

8. L-serine deaminase (SERD_L), EC 4.3.1.19
   L-Serine => Ammonium + Pyruvate  (cytosol)
   Genes: WP_040747877.1 or WP_040751913.1

9. D-serine deaminase (SERD_D), EC 4.3.1.18
   D-Serine => Ammonium + Pyruvate  (cytosol)
   Genes: WP_040751913.1

10. L-threonine dehydrogenase (THRD), EC 1.1.1.103
   NAD+ + L-Threonine => L-2-Amino-3-oxobutanoate + H+ + NADH  (cytosol)
   Genes: WP_040747126.1 or WP_085995883.1